Fatty acid biosynthesis in Paenarthrobacter aurescens

Class: Lipid metabolism. Proteins placed by automatic annotation (unreviewed entries).

Member: beta-ketoacyl-[acyl-carrier-protein] synthase III (EC 2.3.1.180). Genes: fabH (AAU01_32540, A0A4Y3NP10)
  malonyl-[ACP] + acetyl-CoA + H(+) = 3-oxobutanoyl-[ACP] + CO2 + CoA [RHEA:12080]
Member: beta-ketoacyl-[acyl-carrier-protein] synthase I (EC 2.3.1.41); beta-ketoacyl-[acyl-carrier-protein] synthase II (EC 2.3.1.179). Genes: AAU01_32520 (A0A4Y3NHM0)
  a fatty acyl-[ACP] + malonyl-[ACP] + H(+) = a 3-oxoacyl-[ACP] + holo-[ACP] + CO2 [RHEA:22836]
  (9Z)-hexadecenoyl-[ACP] + malonyl-[ACP] + H(+) = 3-oxo-(11Z)-octadecenoyl-[ACP] + holo-[ACP] + CO2 [RHEA:55040]
Other members. Genes: AAU01_33200 (A0A4Y3NJC4), acpP (AAU01_32530, A0A4Y3NN52)
